Phosphatidylethanolamine biosynthesis in Microsporum canis CBS 113480

Class: Phospholipid metabolism. Proteins placed by automatic annotation (unreviewed entries).

Sub-pathway: phosphatidylethanolamine from CDP-diacylglycerol
Step 1 of 2: CDP-diacylglycerol--serine O-phosphatidyltransferase (EC 2.7.8.8). Genes: MCYG_03327 (C5FLD6)
  a CDP-1,2-diacyl-sn-glycerol + L-serine = a 1,2-diacyl-sn-glycero-3-phospho-L-serine + CMP + H(+) [RHEA:16913]
Step 2 of 2: phosphatidylserine decarboxylase (EC 4.1.1.65). Genes: PSD1 (MCYG_00043, C5FBH1), PSD2 (MCYG_06604, C5FV51)
  a 1,2-diacyl-sn-glycero-3-phospho-L-serine + H(+) = a 1,2-diacyl-sn-glycero-3-phosphoethanolamine + CO2 [RHEA:20828]

Not placed at a step:
Other members. Genes: MCYG_01361 (C5FF89)
